Glycogen biosynthesis in Cryptotermes secundus

Class: Glycan biosynthesis. Proteins placed by automatic annotation (unreviewed entries).

Member: glycogen(starch) synthase (EC 2.4.1.11). Genes: GlyS_1 (B7P43_G08165, A0A2J7RI90)
  [(1->4)-alpha-D-glucosyl](n) + UDP-alpha-D-glucose = [(1->4)-alpha-D-glucosyl](n+1) + UDP + H(+) [RHEA:18549]
Member: UTP--glucose-1-phosphate uridylyltransferase (EC 2.7.7.9). Genes: B7P43_G03751 (A0A2J7R1R4)
  alpha-D-glucose 1-phosphate + UTP + H(+) = UDP-alpha-D-glucose + diphosphate [RHEA:19889]
